DNA replication in Microbacterium sediminis

Class: Genetic information processing. Proteins placed by automatic annotation (unreviewed entries).

Member: ribonucleoside-diphosphate reductase (EC 1.17.4.1). Genes: A7J15_04865 (A0A1B9NC83), A7J15_04870 (A0A1B9NCB7)
  a 2'-deoxyribonucleoside 5'-diphosphate + [thioredoxin]-disulfide + H2O = a ribonucleoside 5'-diphosphate + [thioredoxin]-dithiol [RHEA:23252]
